A KEGG organism pathway
Organism: Streptomyces phaeolivaceus (Prokaryotes > Bacteria > Actinomycetota > Streptomyces)
Projected from a reference pathway through KEGG orthologs, so not all of it need apply to this organism.

[Genes]
  F9278_35260: HSP90 family protein [K04079]
  F9278_45155: HSP90 family protein [K04079]
  F9278_13305: tRNA-Ile [K14230]
  F9278_22400: tRNA-Met [K14230]
  F9278_30445: tRNA-Met [K14230]
  F9278_33115: tRNA-Met [K14230]
  F9278_33125: tRNA-Met [K14230]
  dnaK (F9278_26360): molecular chaperone DnaK [K04043]
  F9278_38825: Hsp70 family protein [K04043]
  dnaK (F9278_39720): molecular chaperone DnaK [K04043]
  groL (F9278_21390): chaperonin GroEL [K04077; EC 5.6.1.7]
  groL (F9278_30985): chaperonin GroEL [K04077; EC 5.6.1.7]

Name of this pathway: Integrated stress response (ISR) signaling pathway - Streptomyces phaeolivaceus
KEGG pathway sphv04156
Class: Cellular Processes > Cell growth and death
